Fatty Acid Metabolism in Ferriphaselus amnicola OYT1
Subsystem of EMBL GEMs Ferriphaselus amnicola OYT1, a genome-scale metabolic model of Ferriphaselus amnicola OYT1. It holds 5 reactions.
The model file names no subsystems; reactions are grouped by the subsystem or pathway that their identifiers have in BiGG, VMH, KEGG or MetaCyc, so a group may be only a fragment of its pathway.

1. Palmitoyl CoA desaturase  n C160CoA   n C161CoA (DESAT16), EC 1.14.19.1
   H+ + NADPH + O2 + Palmitoyl-CoA (n-C16:0CoA) -> 2 H2O + Hexadecenoyl-CoA (n-C16:1CoA) + NADP+  (cytosol)

2. Stearoyl CoA desaturase  n C180CoA   n C181CoA (DESAT18), EC 1.14.19.1
   H+ + NADPH + O2 + Stearoyl-CoA (n-C18:0CoA) -> 2 H2O + NADP+ + Octadecenoyl-CoA (n-C18:1CoA)  (cytosol)

3. FAO10
   ATP + 9 CoA + 7 FAD + 8 H2O + 8 NAD+ + Octadecenoate (n-C18:1) -> 9 Acetyl-CoA + AMP + 7 FADH2 + 8 H+ + 8 NADH + Diphosphate  (cytosol)

4. Fatty acid oxidation (n-C16:0) (FAO2)
   ATP + 8 CoA + 7 FAD + 7 H2O + Hexadecanoate (n-C16:0) + 7 NAD+ -> 8 Acetyl-CoA + AMP + 7 FADH2 + 7 H+ + 7 NADH + Diphosphate  (cytosol)

5. Fatty acid oxidation (octadecanoate) (FAO3)
   ATP + 9 CoA + 8 FAD + 8 H2O + 8 NAD+ + Octadecanoate (n-C18:0) -> 9 Acetyl-CoA + AMP + 8 FADH2 + 8 H+ + 8 NADH + Diphosphate  (cytosol)